# Ribosome - Tardiphaga robiniae
KEGG pathway trb03010
Organism: Tardiphaga robiniae (Prokaryotes > Bacteria > Alphaproteobacteria > Tardiphaga)
Projected from a reference pathway through KEGG orthologs, so not all of it need apply to this organism.
Class: Genetic Information Processing > Translation

## Genes
- rpsA (HB776_24700): 30S ribosomal protein S1 [K02945]
- HB776_06535: 30S ribosomal protein S2 [K02967]
- rpsC (HB776_11835): 30S ribosomal protein S3 [K02982]
- rpsD (HB776_13410): 30S ribosomal protein S4 [K02986]
- rpsE (HB776_11780): 30S ribosomal protein S5 [K02988]
- rpsF (HB776_10335): 30S ribosomal protein S6 [K02990]
- rpsG (HB776_11885): 30S ribosomal protein S7 [K02992]
- rpsH (HB776_11795): 30S ribosomal protein S8 [K02994]
- rpsI (HB776_06270): 30S ribosomal protein S9 [K02996]
- rpsJ (HB776_11870): 30S ribosomal protein S10 [K02946]
- rpsK (HB776_11750): 30S ribosomal protein S11 [K02948]
- HB776_11890: 30S ribosomal protein S12 [K02950]
- rpsM (HB776_11755): 30S ribosomal protein S13 [K02952]
- rpsN (HB776_11800): 30S ribosomal protein S14 [K02954]
- rpsO (HB776_24895): 30S ribosomal protein S15 [K02956]
- rpsP (HB776_24965): 30S ribosomal protein S16 [K02959]
- rpsQ (HB776_11820): 30S ribosomal protein S17 [K02961]
- HB776_10340: 30S ribosomal protein S18 [K02963]
- rpsS (HB776_11845): 30S ribosomal protein S19 [K02965]
- rpsT (HB776_23110): 30S ribosomal protein S20 [K02968]
- HB776_19700: 30S ribosomal protein S21 [K02970]
- rplA (HB776_11975): 50S ribosomal protein L1 [K02863]
- rplB (HB776_11850): 50S ribosomal protein L2 [K02886]
- rplC (HB776_11865): 50S ribosomal protein L3 [K02906]
- rplD (HB776_11860): 50S ribosomal protein L4 [K02926]
- rplE (HB776_11805): 50S ribosomal protein L5 [K02931]
- rplF (HB776_11790): 50S ribosomal protein L6 [K02933]
- rplL (HB776_11930): 50S ribosomal protein L7/L12 [K02935]
- rplI (HB776_10350): 50S ribosomal protein L9 [K02939]
- rplJ (HB776_11935): 50S ribosomal protein L10 [K02864]
- rplK (HB776_11980): 50S ribosomal protein L11 [K02867]
- rplM (HB776_06265): 50S ribosomal protein L13 [K02871]
- rplN (HB776_11815): 50S ribosomal protein L14 [K02874]
- HB776_11770: 50S ribosomal protein L15 [K02876]
- rplP (HB776_11830): 50S ribosomal protein L16 [K02878]
- rplQ (HB776_11740): 50S ribosomal protein L17 [K02879]
- rplR (HB776_11785): 50S ribosomal protein L18 [K02881]
- rplS (HB776_24985): 50S ribosomal protein L19 [K02884]
- rplT (HB776_24410): 50S ribosomal protein L20 [K02887]
- rplU (HB776_25370): 50S ribosomal protein L21 [K02888]
- rplV (HB776_11840): 50S ribosomal protein L22 [K02890]
- HB776_11855: 50S ribosomal protein L23 [K02892]
- rplX (HB776_11810): 50S ribosomal protein L24 [K02895]
- HB776_30035: 50S ribosomal protein L25/general stress protein Ctc [K02897]
- rpmA (HB776_25365): 50S ribosomal protein L27 [K02899]
- rpmB (HB776_21590): 50S ribosomal protein L28 [K02902]
- rpmC (HB776_11825): 50S ribosomal protein L29 [K02904]
- rpmD (HB776_11775): 50S ribosomal protein L30 [K02907]
- rpmE (HB776_15735): 50S ribosomal protein L31 [K02909]
- HB776_27615: 50S ribosomal protein L32 [K02911]
- rpmG (HB776_11400): 50S ribosomal protein L33 [K02913]
- rpmH (HB776_27345): 50S ribosomal protein L34 [K02914]
- rpmI (HB776_24415): 50S ribosomal protein L35 [K02916]
- rpmJ (HB776_19855): 50S ribosomal protein L36 [K02919]
- HB776_20565: 16S ribosomal RNA [K01977]
- HB776_20550: 23S ribosomal RNA [K01980]
- rrf (HB776_20545): 5S ribosomal RNA [K01985]
